One subsystem of AGORA2 Sphingosinicella microcystinivorans B9, a genome-scale metabolic model of Sphingosinicella microcystinivorans B9, version 2.01: 13 reactions and 9 genes.

reaction | equation | compartment | EC | gene rule | PMID
L-aspartate oxidase | L-aspartate + H2O + O2 => Hydrogen peroxide + Ammonium + Oxaloacetate | cytosol | 1.4.3.16 | Sphingosinicella_microcystinivorans_B9__.RAST.CDS.1033 | -
L-aspartate oxidase | L-aspartate + Fumarate => H+ + Iminoaspartate + Succinate | cytosol | 1.4.3.16 | - | -
quinolinate synthase | Dihydroxyacetone phosphate + Iminoaspartate => 2 H2O + phosphate + quinolinate(2-) | cytosol | 4.1.99.- | Sphingosinicella_microcystinivorans_B9__.RAST.CDS.534 | -
Nicotinate-Nucleotide Diphosphorylase (Carboxylating) | 2 H+ + 5-Phospho-alpha-D-ribose 1-diphosphate + quinolinate(2-) => CO2 + Nicotinate D-ribonucleotide + Diphosphate | cytosol | 2.4.2.19 | Sphingosinicella_microcystinivorans_B9__.RAST.CDS.537 | -
Nicotinate-Nucleotide Adenylyltransferase | ATP + H+ + Nicotinate D-ribonucleotide => Deamino-NAD+ + Diphosphate | cytosol | 2.7.7.1, 2.7.7.18 | Sphingosinicella_microcystinivorans_B9__.RAST.CDS.1578 | -
NAD synthase (nh3) | ATP + Deamino-NAD+ + Ammonium => AMP + H+ + NAD+ + Diphosphate | cytosol | 6.3.1.5, 6.3.5.1 | Sphingosinicella_microcystinivorans_B9__.RAST.CDS.3507 | -
NAD Synthase (Glutamine-Hydrolysing) | ATP + Deamino-NAD+ + L-glutamine + H2O => AMP + L-glutamate + H+ + NAD+ + Diphosphate | cytosol | 6.3.5.1 | Sphingosinicella_microcystinivorans_B9__.RAST.CDS.3507 | -
Nicotinate-nucleotide dimethylbenzimidazole phosphoribosyltransferase | 5,6-Dimethylbenzimidazole + Nicotinate D-ribonucleotide => N1-(5-Phospho-alpha-D-ribosyl)-5,6-dimethylbenzimidazole + H+ + Nicotinate | cytosol | 2.4.2.21 | - | -
NAPRTase | H+ + Nicotinate + 5-Phospho-alpha-D-ribose 1-diphosphate => Nicotinate D-ribonucleotide + Diphosphate | cytosol | 2.4.2.11 | - | -
L-aspartate oxidase | L-aspartate + O2 => Hydrogen peroxide + H+ + Iminoaspartate | cytosol | 1.4.3.16 | Sphingosinicella_microcystinivorans_B9__.RAST.CDS.1033 | -
NAD Kinase | ATP + NAD+ => ADP + H+ + NADP+ | cytosol | 2.7.1.23 | Sphingosinicella_microcystinivorans_B9__.RAST.CDS.3245 | -
NAD kinase (dTTP) | dTTP + NAD+ => dTDP + H+ + NADP+ | cytosol | 2.7.1.23 | Sphingosinicella_microcystinivorans_B9__.RAST.CDS.3245 | -
NAD(P) transhydrogenase (B-specific) | NAD+ + NADPH <=> NADH + NADP+ | cytosol | 1.6.1.1 | (Sphingosinicella_microcystinivorans_B9__.RAST.CDS.543 or Sphingosinicella_microcystinivorans_B9__.RAST.CDS.542) or Sphingosinicella_microcystinivorans_B9__.RAST.CDS.541 | -

Genes: Sphingosinicella_microcystinivorans_B9__.RAST.CDS.1033, Sphingosinicella_microcystinivorans_B9__.RAST.CDS.3245, Sphingosinicella_microcystinivorans_B9__.RAST.CDS.3507, Sphingosinicella_microcystinivorans_B9__.RAST.CDS.1578, Sphingosinicella_microcystinivorans_B9__.RAST.CDS.537, Sphingosinicella_microcystinivorans_B9__.RAST.CDS.534, Sphingosinicella_microcystinivorans_B9__.RAST.CDS.543, Sphingosinicella_microcystinivorans_B9__.RAST.CDS.542, Sphingosinicella_microcystinivorans_B9__.RAST.CDS.541

Subsystem: NAD metabolism